Organism: Gloeomargaritales cyanobacterium VI4D9, genome GCA_022206215.1 (Cyanobacteriota); 24 of 26 orthologous groups of one pathway present.

- PsbA, Photosystem II reaction center D1, PsbA (COG5716): LQF76_05070 (WAS06259.1, 351 aa), LQF76_06160 (WAS06461.1, 356 aa)
- PsbB, Photosystem II reaction center chlorophyll a-binding protein CP47, PsbB (COG5717): LQF76_07005 (WAS06622.1, 511 aa)
- PsbC, Photosystem II reaction center chlorophyll a-binding protein CP43, PsbC (COG5718): LQF76_05075 (WAS06260.1, 461 aa)
- PsbE, Photosystem II cytochrome b559 alpha subunit, PsbE (COG5720): LQF76_08620 (WAS04100.1, 88 aa)
- PsbF, Photosystem II cytochrome b559 beta chain, PsbF (COG5721): LQF76_08625 (WAS04101.1, 44 aa)
- PsbH, Photosystem II reaction center 10 kDa phosphoprotein, PsbH (COG5722): LQF76_10690 (WAS04487.1, 64 aa)
- PsbI, Photosystem II reaction center protein I, PsbI, oxygen-evolving center (COG5723): LQF76_03635 (WAS05995.1, 38 aa)
- PsbJ, Photosystem II reaction center protein J, PsbJ (COG5724): LQF76_08635 (WAS04102.1, 40 aa)
- PsbK, Photosystem II reaction center protein K, PsbK (COG5725): LQF76_10425 (WAS04437.1, 45 aa)
- PsbL, Photosystem II reaction center protein L, PsbL (COG5726): LQF76_08630 (WAS06720.1, 39 aa)
- PsbM, Photosystem II reaction center protein M, PsbM (COG5727): LQF76_07655 (WAS03915.1, 37 aa)
- PsbN, Photosystem II reaction center protein N, PsbN (COG5728): LQF76_10695 (WAS04488.1, 43 aa)
- PsbO, Photosystem II reaction center Mn-stabilizing protein, PsbO (COG5729): LQF76_09600 (WAS04285.1, 283 aa)
- PsbP, Photosystem II reaction center protein P, PsbP (COG5730): LQF76_06985 (WAS06618.1, 177 aa)
- PsbT, Photosystem II reaction center protein T, PsbT/Ycf8 (COG5731): LQF76_04190 (WAS06099.1, 32 aa)
- PsbW, Photosystem II reaction center protein W, PsbW/Psb28/Ycf79 (COG5732): LQF76_01780 (WAS05645.1, 113 aa)
- PsbX, Photosystem II reaction center protein X, PsbX (COG5733): LQF76_07150 (WAS06649.1, 40 aa)
- PsbY, Photosystem II reaction center protein Y, PsbY (COG5734): LQF76_06105 (WAS06450.1, 44 aa)
- PsbZ, Photosystem II reaction center protein Z, PsbZ/Ycf9 (COG5735): LQF76_14280 (WAS05158.1, 62 aa)
- Psb27, Photosystem II reaction center 11 kD protein, Psb27 (COG5736): LQF76_00550 (WAS05414.1, 132 aa)
- PsbU, Photosystem II 12 kDa extrinsic protein PsbU (COG5737): LQF76_07825 (WAS03948.1, 128 aa)
- PsbV, Photosystem II cytochrome c550, PsbV (COG5738): LQF76_04535 (WAS06161.1, 161 aa), LQF76_04540 (WAS06162.1, 164 aa)
- THF1, Photosystem II biogenesis protein Psb29 (thylakoid formation protein THF1) (COG5740): LQF76_05585 (WAS06354.1, 236 aa)
- Ycf12, Photosystem II subunit Psb30 (=Ycf12) (COG5741): LQF76_01210 (WAS05538.1, 38 aa)
Not found in this genome: PsbD (COG5719), PsbQ (COG5739)

Pathway or system: Photosystem II.
